L-proline degradation into L-glutamate in Pseudomonas arsenicoxydans

Class: Amino-acid degradation. Proteins placed by automatic annotation (unreviewed entries).

Sub-pathway: L-glutamate from L-proline
Step 2 of 2: L-glutamate gamma-semialdehyde dehydrogenase (EC 1.2.1.88); proline dehydrogenase (EC 1.5.5.2). Genes: putA (CUN61_02580, A0A4P6FVL1)
  L-glutamate 5-semialdehyde + NAD(+) + H2O = L-glutamate + NADH + 2 H(+) [RHEA:30235]
  L-proline + a quinone = (S)-1-pyrroline-5-carboxylate + a quinol + H(+) [RHEA:23784]
